Organism: Sorangium cellulosum So ce56, genome GCF_000067165.1 (Myxococcota); 9 of 13 orthologous groups of one pathway present.

- PanB, Ketopantoate hydroxymethyltransferase (COG0413; EC 2.1.2.11): SCE_RS02180 (WP_012233049.1, 315 aa)
  (6R)-5,10-methylene-5,6,7,8-tetrahydrofolate + 3-methyl-2-oxobutanoate + H2O = 2-dehydropantoate + (6S)-5,6,7,8-tetrahydrofolate
- PanE, Ketopantoate reductase (COG1893; EC 1.1.1.169): SCE_RS05870 (WP_231864705.1, 326 aa), SCE_RS09370 (WP_012234460.1, 326 aa), SCE_RS33040 (WP_012239061.1, 330 aa), SCE_RS43525 (WP_012241105.1, 309 aa), SCE_RS44345 (WP_012241263.1, 431 aa), SCE_RS46695 (WP_012241732.1, 283 aa)
  (R)-pantoate + NADP(+) = 2-dehydropantoate + NADPH + H(+)
- PanD, Aspartate 1-decarboxylase (COG0853; EC 4.1.1.11): SCE_RS04900 (WP_012233572.1, 129 aa)
  L-aspartate + H(+) = beta-alanine + CO2
- GadA, Aspartate 1-decarboxylase (COG0076; EC 4.1.1.11): SCE_RS11785 (WP_157906619.1, 503 aa), SCE_RS35350 (WP_012239500.1, 472 aa)
  L-aspartate + H(+) = beta-alanine + CO2
- PanC, Pantothenate synthetase (pantoate--beta-alanine ligase, AMP-forming) (COG0414; EC 6.3.2.1): SCE_RS04375 (WP_012233470.1, 296 aa)
  (R)-pantoate + beta-alanine + ATP = (R)-pantothenate + AMP + diphosphate + H(+)
- CoaA, Pantothenate kinase (COG1072; EC 2.7.1.33): SCE_RS26440 (WP_012237783.1, 308 aa)
  (R)-pantothenate + ATP = (R)-4'-phosphopantothenate + ADP + H(+)
- CoaBC, Phosphopantothenoylcysteine synthetase (COG0452; EC 4.1.1.36;EC 6.3.2.5): SCE_RS37865 (WP_012240001.1, 458 aa)
  N-[(R)-4-phosphopantothenoyl]-L-cysteine + H(+) = (R)-4'-phosphopantetheine + CO2; (R)-4'-phosphopantothenate + L-cysteine + CTP = N-[(R)-4-phosphopantothenoyl]-L-cysteine + CMP + diphosphate + H(+)
- CoaD, Phosphopantetheine adenylyltransferase (COG0669; EC 2.7.7.3): SCE_RS08820 (WP_012234349.1, 165 aa)
  (R)-4'-phosphopantetheine + ATP + H(+) = 3'-dephospho-CoA + diphosphate
- CoaE, Dephospho-CoA kinase (COG0237; EC 2.7.1.24): SCE_RS19000 (WP_012236339.1, 216 aa)
  3'-dephospho-CoA + ATP = ADP + CoA + H(+)
Not found in this genome: aPPS (COG1701), PanK (COG5146), PoK (COG1829), CAB4 (COG1019)

Pathway or system: Pantothenate/CoA biosynthesis.
